One subsystem of EMBL GEMs Glaciecola pallidula DSM 14239 ACAM 615, a genome-scale metabolic model of Glaciecola pallidula DSM 14239 ACAM 615: 3 reactions and 3 genes.
The model file names no subsystems; reactions are grouped by the subsystem or pathway that their identifiers have in BiGG, VMH, KEGG or MetaCyc, so a group may be only a fragment of its pathway.

reaction | equation | compartment | EC | gene rule | PMID
Adenylate kinase | CMP + CTP ⇌ 2 CDP | cytosol | - | WP_006010765.1 | -
Adenylate kinase | CTP + DCMP ⇌ CDP + DCDP | cytosol | - | WP_006010765.1 | -
Sulfate adenylyltransferase | ATP + H+ + Sulfate → Adenosine 5'-phosphosulfate + Diphosphate | cytosol | 2.7.7.4 | WP_006010651.1 and WP_006010658.1 | -

Subsystem: Nucleotides